A KEGG organism pathway
Organism: Dyella kyungheensis (Prokaryotes > Bacteria > other Gammaproteobacteria > Dyella)
Projected from a reference pathway through KEGG orthologs, so not all of it need apply to this organism.
Only part of this genome's gene assignments is listed here.

Genes:
* gspD (ACN9MB_20945): general secretion pathway protein D [K02453]
* gspF (ACN9MB_20990): general secretion pathway protein F [K02455]
* gspG (ACN9MB_20985): general secretion pathway protein G [K02456]
* gspM (ACN9MB_20955): general secretion pathway protein M [K02462]
* secB (ACN9MB_01145): preprotein translocase subunit SecB [K03071]
* secE (ACN9MB_16685): preprotein translocase subunit SecE [K03073]
* secF (ACN9MB_05755): preprotein translocase subunit SecF [K03074]
* secG (ACN9MB_12235): preprotein translocase subunit SecG [K03075]
* secY (ACN9MB_16520): preprotein translocase subunit SecY [K03076]
* ffh (ACN9MB_06410): signal recognition particle subunit SRP54 [K03106; EC 3.6.5.4]
* ftsY (ACN9MB_17305): fused signal recognition particle receptor [K03110]
* tatA (ACN9MB_02575): sec-independent protein translocase protein TatA [K03116]
* tatB (ACN9MB_02580): sec-independent protein translocase protein TatB [K03117]
* tatC (ACN9MB_02585): sec-independent protein translocase protein TatC [K03118]
* yajC (ACN9MB_05745): preprotein translocase subunit YajC [K03210]

Name of this pathway: Bacterial secretion system - Dyella kyungheensis
KEGG pathway dky03070
Class: Environmental Information Processing > Membrane transport
